Vitamin B6 metabolism in Paraburkholderia fungorum
Subsystem of Paraburkholderia_fungorum_MAG_02_testmultiplegenomes (TheMEMOLab/SalmonMicrobialGenomeAtlas_SMGA), a genome-scale metabolic model of Paraburkholderia fungorum. It holds 10 reactions and 8 genes.
The model file names no subsystems; reactions are grouped by the subsystem or pathway that their identifiers have in BiGG, VMH, KEGG or MetaCyc, so a group may be only a fragment of its pathway.

1. Pyridoxine NADP plus 4 oxidoreductase (R_rxn01249), EC 1.1.1.65
   NADP+ + Pyridoxine <-> H+ + NADPH + Pyridoxal  (cytosol)
   Genes: Paraburkholderia_fungorum_MAG_02__testmultiplegenomes.RAST.CDS.2297

2. ATP pyridoxal 5 phosphotransferase (R_rxn00124), EC 2.7.1.35
   ATP + Pyridoxal -> H+ + ADP + Pyridoxal 5'-phosphate  (cytosol)
   Genes: Paraburkholderia_fungorum_MAG_02__testmultiplegenomes.RAST.CDS.3250

3. ATP pyridoxine 5 phosphotransferase (R_rxn01396), EC 2.7.1.-, 2.7.1.35
   ATP + Pyridoxine -> H+ + ADP + Pyridoxine 5'-phosphate  (cytosol)
   Genes: Paraburkholderia_fungorum_MAG_02__testmultiplegenomes.RAST.CDS.3250

4. Pyridoxine 5 phosphate oxygen oxidoreductase (R_rxn00209), EC 1.4.3.5
   O2 + Pyridoxine 5'-phosphate -> Hydrogen peroxide + Pyridoxal 5'-phosphate  (cytosol)
   Genes: Paraburkholderia_fungorum_MAG_02__testmultiplegenomes.RAST.CDS.3377

5. ATP pyridoxal 5 phosphotransferase (R_rxn01807), EC 2.7.1.35
   ATP + Pyridoxamine -> H+ + ADP + Pyridoxamine 5'-phosphate  (cytosol)
   Genes: Paraburkholderia_fungorum_MAG_02__testmultiplegenomes.RAST.CDS.3250

6. Pyridoxamine 5 phosphate oxygen oxidoreductase deaminating (R_rxn00208), EC 1.4.3.5
   H2O + O2 + Pyridoxamine 5'-phosphate -> Ammonium + Hydrogen peroxide + Pyridoxal 5'-phosphate  (cytosol)
   Genes: Paraburkholderia_fungorum_MAG_02__testmultiplegenomes.RAST.CDS.3377

7. O Phospho 4 hydroxy L threonine 2 oxoglutarate aminotransferase (R_rxn03445), EC 2.6.1.52
   2-Oxoglutarate + O-Phospho-4-hydroxy-L-threonine <-> L-Glutamate + 2-Oxo-3-hydroxy-4-phosphobutanoate  (cytosol)
   Genes: Paraburkholderia_fungorum_MAG_02__testmultiplegenomes.RAST.CDS.5182

8. O Phospho 4 hydroxy L threonine phospho lyase adding water (R_rxn03446), EC 4.2.3.1
   H2O + O-Phospho-4-hydroxy-L-threonine -> Phosphate + 4-Hydroxy-L-threonine  (cytosol)
   Genes: Paraburkholderia_fungorum_MAG_02__testmultiplegenomes.RAST.CDS.69

9. NAD dependent threonine 4 phosphate dehydrogenase (R_rxn03951), EC 1.1.1.262
   NAD+ + O-Phospho-4-hydroxy-L-threonine <-> H+ + NADH + amopbut_L  (cytosol)
   Genes: Paraburkholderia_fungorum_MAG_02__testmultiplegenomes.RAST.CDS.6849 or Paraburkholderia_fungorum_MAG_02__testmultiplegenomes.RAST.CDS.5045

10. pyridoxine 5 phosphate synthase (R_rxn04070), EC 2.6.99.2
   1-deoxy-D-xylulose 5-phosphate + 3a2opp -> 2 H2O + H+ + Phosphate + Pyridoxine 5'-phosphate  (cytosol)
   Genes: Paraburkholderia_fungorum_MAG_02__testmultiplegenomes.RAST.CDS.3125

Genes: Paraburkholderia_fungorum_MAG_02__testmultiplegenomes.RAST.CDS.3250, Paraburkholderia_fungorum_MAG_02__testmultiplegenomes.RAST.CDS.3377, Paraburkholderia_fungorum_MAG_02__testmultiplegenomes.RAST.CDS.2297, Paraburkholderia_fungorum_MAG_02__testmultiplegenomes.RAST.CDS.5182, Paraburkholderia_fungorum_MAG_02__testmultiplegenomes.RAST.CDS.69, Paraburkholderia_fungorum_MAG_02__testmultiplegenomes.RAST.CDS.6849, Paraburkholderia_fungorum_MAG_02__testmultiplegenomes.RAST.CDS.5045, Paraburkholderia_fungorum_MAG_02__testmultiplegenomes.RAST.CDS.3125